L-lysine biosynthesis via DAP pathway in Thermotoga petrophila RKU-1

Class: Amino-acid biosynthesis. Proteins placed by automatic annotation (unreviewed entries).

Sub-pathway: (S)-tetrahydrodipicolinate from L-aspartate
Step 1 of 4: aspartate kinase (EC 2.7.2.4). Genes: Tpet_0373 (A5IJM8), Tpet_1274 (A5IM65)
  L-aspartate + ATP = 4-phospho-L-aspartate + ADP [RHEA:23776]

Sub-pathway: DL-2,6-diaminopimelate from LL-2,6-diaminopimelate
Step 1 of 1: diaminopimelate epimerase (EC 5.1.1.7). Genes: Tpet_1270 (A5IM61)
  (2S,6S)-2,6-diaminopimelate = meso-2,6-diaminopimelate [RHEA:15393]

Sub-pathway: L-lysine from DL-2,6-diaminopimelate
Step 1 of 1: diaminopimelate decarboxylase (EC 4.1.1.20). Genes: lysA (Tpet_1275, A5IM66)
  meso-2,6-diaminopimelate + H(+) = L-lysine + CO2 [RHEA:15101]
